# Phytohormone action > gibberellin > modification and degradation > gibberellin modification enzyme (ELA)

Organism: Cucumis sativus
Source: MapMan bin assignment (MapMan store resource 536)

Genes assigned to this bin (3):
- csav3_2g011110
- csav3_2g011650
- csav3_5g011160

Identifier: 11.6.3.1
Parent bin: Phytohormone action > gibberellin > modification and degradation
